A KEGG organism pathway
Organism: Mycoplasma iguanae (Prokaryotes > Bacteria > Mycoplasmatota > Mycoplasma)
Genes are placed on KEGG's reference pathway by orthology. The organism may not use every step.
Only part of this genome's gene assignments is listed here.

[Reactions]
- L-Methionine => S-Adenosyl-L-methionine. Orthophosphate + Diphosphate + S-Adenosyl-L-methionine <=> ATP + L-Methionine + H2O (R00177, EC 2.5.1.6). Catalysed by S-adenosylmethionine synthetase: metK (NV226_02695).

The pathway described above: Cysteine and methionine metabolism - Mycoplasma iguanae
KEGG pathway migu00270
Class: Metabolism > Amino acid metabolism
